Tetrahydrofolate biosynthesis in Filifactor alocis ATCC 35896

Class: Cofactor biosynthesis. Proteins placed by automatic annotation (unreviewed entries).

Sub-pathway: 5,6,7,8-tetrahydrofolate from 7,8-dihydrofolate
Step 1 of 1: dihydrofolate reductase (EC 1.5.1.3). Genes: folA (HMPREF0389_01113, D6GQY5)
  (6S)-5,6,7,8-tetrahydrofolate + NADP(+) = 7,8-dihydrofolate + NADPH + H(+) [RHEA:15009]
